phaeogem Pelvetia canaliculata: genome-scale metabolic model of Pelvetia canaliculata
A metabolic network built with AuReMe; subsystems are MetaCyc pathways.

The model has 3371 reactions, 3864 metabolites and 6385 genes. Metabolites by compartment: cytosol 3795, extracellular 69.

Subsystems (reactions, genes):
- Reactions with no subsystem: 1295, 4385
- palmitate biosynthesis II (type II fatty acid synthase): 31, 53
- PWY-8279: 28, 48
- tetradecanoate biosynthesis (mitochondria): 25, 32
- hydroxylated fatty acid biosynthesis (plants): 22, 31
- mycolate biosynthesis: 21, 49
- tRNA charging: 21, 140
- Ac/N-end rule pathway: 21, 29
- streptorubin B biosynthesis: 20, 35
- ultra-long-chain fatty acid biosynthesis: 20, 20
- protein N-glycosylation initial phase (eukaryotic): 16, 68
- very long chain fatty acid biosynthesis II: 16, 20
- tRNA methylation (yeast): 15, 33
- purine nucleobases degradation II (anaerobic): 14, 31
- heterolactic fermentation: 14, 77
- oleate biosynthesis IV (anaerobic): 14, 14
- Arg/N-end rule pathway (eukaryotic): 14, 28
- 2-methyl-branched fatty acid beta-oxidation: 14, 41
- gluconeogenesis I: 13, 60
- Calvin-Benson-Bassham cycle: 12, 44
- glycolysis I (from glucose 6-phosphate): 12, 59
- gluconeogenesis III: 12, 65
- formaldehyde assimilation I (serine pathway): 12, 34
- octanoyl-[acyl-carrier protein] biosynthesis (mitochondria, yeast): 12, 29
- superpathway of pyrimidine deoxyribonucleotides de novo biosynthesis (E. coli): 12, 75
- methylaspartate cycle: 12, 46
- formaldehyde assimilation III (dihydroxyacetone cycle): 11, 45
- Bifidobacterium shunt: 11, 60
- plasmalogen biosynthesis I (aerobic): 11, 25
- glycolysis II (from fructose 6-phosphate): 11, 56
- glycolysis III (from glucose): 11, 66
- gluconeogenesis II (Methanobacterium thermoautotrophicum): 11, 77
- 24-epi-campesterol, fucosterol, and clionasterol biosynthesis (diatoms): 10, 16
- phytosterol biosynthesis (plants): 10, 16
- Rubisco shunt: 10, 32
- C4 photosynthetic carbon assimilation cycle, PEPCK type: 10, 52
- mixed acid fermentation: 10, 52
- 8-amino-7-oxononanoate biosynthesis I: 10, 16
- docosahexaenoate biosynthesis III (6-desaturase, mammals): 10, 32
- (4Z,7Z,10Z,13Z,16Z)-docosapentaenoate biosynthesis (6-desaturase): 10, 22
- C4 photosynthetic carbon assimilation cycle, NAD-ME type: 9, 57
- folate transformations I: 9, 22
- L-arginine biosynthesis III (via N-acetyl-L-citrulline): 9, 37
- glycolysis IV (plant cytosol): 9, 49
- sphingolipid biosynthesis (plants): 9, 17
- pyridoxal 5'-phosphate salvage II (plants): 9, 18
- folate transformations II: 9, 27
- L-arginine biosynthesis II (acetyl cycle): 9, 33
- flavin biosynthesis III (fungi): 9, 27
- flavin biosynthesis I (bacteria and plants): 9, 26
- palmitoleate biosynthesis I (from (5Z)-dodec-5-enoate): 9, 30
- inositol diphosphates biosynthesis: 8, 11
- TCA cycle III (animals): 8, 33
- glycolysis V (Pyrococcus): 8, 41
- sphingolipid biosynthesis (yeast): 8, 8
- N10-formyl-tetrahydrofolate biosynthesis: 8, 27
- adenosine nucleotides degradation I: 8, 36
- L-citrulline biosynthesis: 8, 16
- L-lysine biosynthesis I: 8, 24
- reductive TCA cycle I: 8, 41
- L-histidine biosynthesis: 8, 17
- pyrimidine deoxyribonucleotides de novo biosynthesis I: 8, 74
- (S)-lactate fermentation to propanoate, acetate and hydrogen: 8, 33
- photorespiration: 8, 28
- phytate degradation II: 8, 3
- cholesterol biosynthesis (diatoms): 8, 17
- zymosterol biosynthesis: 8, 10
- 3-phosphoinositide biosynthesis: 7, 58
- C20 prostanoid biosynthesis: 7, 24
- mevalonate pathway I: 7, 31
- isoprene biosynthesis II (engineered): 7, 31
- anaerobic energy metabolism (invertebrates, mitochondrial): 7, 37
- cholesterol biosynthesis I: 7, 12
- formaldehyde assimilation II (assimilatory RuMP Cycle): 7, 29
- methylerythritol phosphate pathway I: 7, 13
- methylerythritol phosphate pathway II: 7, 13
- TCA cycle II (plants and fungi): 7, 33
- TCA cycle I (prokaryotic): 7, 34
- Entner-Doudoroff pathway I: 7, 41
- Entner-Doudoroff pathway III (semi-phosphorylative): 7, 27
- 3-hydroxypropanoate/4-hydroxybutanate cycle: 7, 67
- oleate beta-oxidation: 7, 26
- fatty acid beta-oxidation I: 7, 44
- pyrimidine deoxyribonucleotides de novo biosynthesis III: 7, 66
- pyrimidine deoxyribonucleotides biosynthesis from CTP: 7, 59
- TCA cycle IV (2-oxoglutarate decarboxylase): 7, 36
- flavin biosynthesis II (archaea): 7, 26
- stachyose degradation: 7, 35
- pheomelanin biosynthesis: 7, 3
- pyridine nucleotide cycling (plants): 7, 22
- thiamine salvage IV (yeast): 7, 7
- serotonin degradation: 7, 36
- protein ubiquitination: 7, 366
- mevalonate pathway IV (archaea): 6, 27
- mevalonate pathway II (archaea): 6, 27
- 1,3-propanediol biosynthesis (engineered): 6, 38
- cholesterol biosynthesis (plants, early side-chain reductase): 6, 13
- cholesterol biosynthesis II (via 24,25-dihydrolanosterol): 6, 11
- L-lysine biosynthesis IV: 6, 8
- thyroid hormone metabolism I (via deiodination): 6, 1
- pentose phosphate pathway (non-oxidative branch) II: 6, 24
- ubiquinol-8 biosynthesis (prokaryotic): 6, 7
- peptidoglycan recycling I: 6, 14
- L-lysine biosynthesis II: 6, 18
- complex N-linked glycan biosynthesis (vertebrates): 6, 13
- heparan sulfate biosynthesis: 6, 9
- 2-carboxy-1,4-naphthoquinol biosynthesis: 6, 6
- L-valine degradation I: 6, 33
- TCA cycle VIII (Chlamydia): 6, 31
- superpathway of glucose and xylose degradation: 6, 37
- glycerol degradation to butanol: 6, 32
- Entner-Doudoroff pathway II (non-phosphorylative): 6, 19
- L-tryptophan degradation XI (mammalian, via kynurenine): 6, 11
- tRNA processing: 6, 22
- anaerobic energy metabolism (invertebrates, cytosol): 6, 29
- (5Z)-dodecenoate biosynthesis I: 6, 14
- (5Z)-dodecenoate biosynthesis II: 6, 12
- reductive glycine pathway of autotrophic CO2 fixation: 6, 16
- L-isoleucine biosynthesis I (from threonine): 6, 21
- purine ribonucleosides degradation: 6, 18
- inosine-5'-phosphate biosynthesis I: 6, 19
- L-Ndelta-acetylornithine biosynthesis: 6, 11
- UMP biosynthesis I: 6, 18
- UMP biosynthesis II: 6, 16
- heme degradation I: 6, 22
- 3-hydroxypropanoate cycle: 6, 46
- type I lipoteichoic acid biosynthesis (S. aureus): 6, 53
- pentachlorophenol degradation: 6, 26
- TCA cycle V (2-oxoglutarate synthase): 6, 33
- L-glutamine biosynthesis III: 6, 21
- diacylglycerol and triacylglycerol biosynthesis: 6, 75
- pyrimidine deoxyribonucleotides de novo biosynthesis II: 6, 67
- ethylene biosynthesis III (microbes): 6, 17
- incomplete reductive TCA cycle: 6, 33
- reductive TCA cycle II: 6, 27
- ppGpp biosynthesis: 6, 33
- UDP-N-acetyl-D-glucosamine biosynthesis II: 6, 31
- 3,8-divinyl-chlorophyllide a biosynthesis II (anaerobic): 6, 11
- NAD de novo biosynthesis I (from aspartate): 6, 16
- NAD de novo biosynthesis IV (anaerobic): 6, 16
- pyridoxal 5'-phosphate salvage I: 6, 15
- 3,8-divinyl-chlorophyllide a biosynthesis I (aerobic, light-dependent): 6, 16
- 3,8-divinyl-chlorophyllide a biosynthesis III (aerobic, light independent): 6, 15
- molybdopterin biosynthesis: 6, 18
- 8-oxo-(d)GTP detoxification II: 6, 10
- icosapentaenoate biosynthesis V (8-desaturase, lower eukaryotes): 6, 22
- arachidonate biosynthesis IV (8-detaturase, lower eukaryotes): 6, 22
- stearate biosynthesis II (bacteria and plants): 6, 39
- anandamide biosynthesis I: 6, 29
- stearate biosynthesis III (fungi): 6, 6
- lipid IVA biosynthesis (P. gingivalis): 6, 5
- ubiquinol-10 biosynthesis (eukaryotic): 6, 23
- mevalonate pathway III (archaea): 5, 25
- phosphatidate biosynthesis (yeast): 5, 49
- procollagen hydroxylation and glycosylation: 5, 19
- pentose phosphate pathway (non-oxidative branch): 5, 13
- L-lysine degradation V: 5, 11
- choline biosynthesis I: 5, 9
- phosphatidylcholine biosynthesis II: 5, 5
- arsenic detoxification (mammals): 5, 0
- glycine betaine degradation I: 5, 13
- UDP-N-acetyl-D-glucosamine biosynthesis I: 5, 17
- cis-vaccenate biosynthesis: 5, 30
- chorismate biosynthesis from 3-dehydroquinate: 5, 13
- 1D-myo-inositol hexakisphosphate biosynthesis I (from Ins(1,4,5)P3): 5, 6
- 1D-myo-inositol hexakisphosphate biosynthesis II (mammalian): 5, 15
- 1D-myo-inositol hexakisphosphate biosynthesis V (from Ins(1,3,4)P3): 5, 10
- ethylene biosynthesis V (engineered): 5, 22
- 1-butanol autotrophic biosynthesis (engineered): 5, 34
- fatty acid elongation -- saturated: 5, 34
- 3-phosphoinositide degradation: 5, 29
- phospholipases: 5, 38
- 5-oxo-L-proline metabolism: 5, 16
- ethylmalonyl-CoA pathway: 5, 14
- L-ornithine biosynthesis I: 5, 21
- fatty acid beta-oxidation VI (peroxisome): 5, 36
- fatty acid beta-oxidation II (peroxisome): 5, 36
- adenosine nucleotides degradation II: 5, 37
- nucleoside and nucleotide degradation (archaea): 5, 13
- inosine-5'-phosphate biosynthesis III: 5, 19
- inosine-5'-phosphate biosynthesis II: 5, 19
- 5-aminoimidazole ribonucleotide biosynthesis I: 5, 19
- mitochondrial NADPH production (yeast): 5, 78
- D-galactose degradation I (Leloir pathway): 5, 24
- glycogen degradation I: 5, 29
- L-tryptophan biosynthesis: 5, 14
- urea cycle: 5, 16
- indole-3-acetate biosynthesis II: 5, 29
- L-lysine biosynthesis III: 5, 17
- L-lysine biosynthesis VI: 5, 17
- UMP biosynthesis III: 5, 15
- glyoxylate assimilation: 5, 44
- L-leucine degradation I: 5, 30
- pyrimidine deoxyribonucleotides de novo biosynthesis IV: 5, 43
- partial TCA cycle (obligate autotrophs): 5, 25
- UTP and CTP dephosphorylation I: 5, 29
- L-methionine biosynthesis II (plants): 5, 20
- taurine biosynthesis I: 5, 5
- dTDP-L-rhamnose biosynthesis: 5, 14
- sucrose biosynthesis I (from photosynthesis): 5, 34
- folate polyglutamylation: 5, 19
- sucrose degradation II (sucrose synthase): 5, 47
- NAD/NADP-NADH/NADPH cytosolic interconversion (yeast): 5, 27
- sucrose biosynthesis II: 5, 44
- glycogen degradation II: 5, 25
- UDP-N-acetyl-D-galactosamine biosynthesis II: 5, 25
- tetrapyrrole biosynthesis I (from glutamate): 5, 22
- UDP-N-acetylmuramoyl-pentapeptide biosynthesis I (meso-diaminopimelate containing): 5, 8
- starch biosynthesis: 5, 17
- glutathione-mediated detoxification I: 5, 66
- glutathione-mediated detoxification II: 5, 71
- hydrogen sulfide biosynthesis II (mammalian): 5, 9
- C4 photosynthetic carbon assimilation cycle, NADP-ME type: 5, 41
- NAD salvage pathway I (PNC VI cycle): 5, 11
- NAD salvage pathway II (PNC IV cycle): 5, 11
- glycogen biosynthesis III (from alpha-maltose 1-phosphate): 5, 24
- 4-amino-2-methyl-5-diphosphomethylpyrimidine biosynthesis II: 5, 18
- spermine and spermidine degradation II: 5, 2
- cholesterol biosynthesis (algae, late side-chain reductase): 5, 12
- spermine and spermidine degradation I: 5, 5
- starch degradation II: 5, 9
- xyloglucan degradation II (exoglucanase): 5, 7
- fatty acid salvage: 5, 17
- docosahexaenoate biosynthesis I (lower eukaryotes): 5, 20
- ceramide and sphingolipid recycling and degradation (yeast): 5, 21
- stearate biosynthesis IV: 5, 37
- aliphatic glucosinolate biosynthesis, side chain elongation cycle: 5, 0
- palmitoyl ethanolamide biosynthesis: 5, 58
- phytate degradation I: 5, 12
- D-myo-inositol (1,4,5)-trisphosphate biosynthesis: 4, 34
- L-isoleucine degradation I: 4, 22
- L-tryptophan degradation X (mammalian, via tryptamine): 4, 59
- mannitol degradation II: 4, 9
- chitin degradation to ethanol: 4, 15
- vitamin K-epoxide cycle: 4, 5
- aerobic respiration II (cytochrome c) (yeast): 4, 100
- aerobic respiration I (cytochrome c): 4, 141
- photosynthesis light reactions: 4, 23
- purine nucleobases degradation I (anaerobic): 4, 13
- L-lysine degradation XI (mammalian): 4, 10
- phycourobilin biosynthesis: 4, 3
- phycoerythrobilin biosynthesis I: 4, 3
- ascorbate recycling (cytosolic): 4, 6
- L-lysine biosynthesis V: 4, 5
- phosphopantothenate biosynthesis I: 4, 19
- ubiquinol-8 biosynthesis (eukaryotic): 4, 6
- cob(II)yrinate a,c-diamide biosynthesis I (early cobalt insertion): 4, 3
- ubiquinol-9 biosynthesis (eukaryotic): 4, 20
- bile acid biosynthesis, neutral pathway: 4, 3
- phosphatidylcholine acyl editing: 4, 44
- gala-series glycosphingolipids biosynthesis: 4, 16
- mono-trans, poly-cis decaprenyl phosphate biosynthesis: 4, 42
- 1D-myo-inositol hexakisphosphate biosynthesis IV (Dictyostelium): 4, 14
- GDP-mannose biosynthesis: 4, 14
- L-selenocysteine biosynthesis II (archaea and eukaryotes): 4, 14
- photosynthetic 3-hydroxybutanoate biosynthesis (engineered): 4, 24
- ceramide de novo biosynthesis: 4, 11
- PWY66-429: 4, 27
- phosphatidate metabolism, as a signaling molecule: 4, 35
- beta-(1,4)-mannan degradation: 4, 14
- flavonoid di-C-glucosylation: 4, 9
- phenylpropanoid biosynthesis: 4, 6
- vitamin E biosynthesis (tocopherols): 4, 5
- L-tyrosine degradation I: 4, 14
- NADH repair: 4, 7
- alginate degradation: 4, 11
- tetrapyrrole biosynthesis II (from glycine): 4, 12
- S-methyl-5-thio-alpha-D-ribose 1-phosphate degradation I: 4, 17
- UDP-N-acetylmuramoyl-pentapeptide biosynthesis II (lysine-containing): 4, 7
- formaldehyde oxidation I: 4, 16
- L-valine biosynthesis: 4, 17
- L-isoleucine biosynthesis III: 4, 17
- L-isoleucine biosynthesis II: 4, 17
- L-glutamate degradation V (via hydroxyglutarate): 4, 33
- purine deoxyribonucleosides degradation I: 4, 17
- adenine and adenosine salvage III: 4, 19
- adenosine deoxyribonucleotides de novo biosynthesis II: 4, 32
- superpathway of 5-aminoimidazole ribonucleotide biosynthesis: 4, 19
- 5-aminoimidazole ribonucleotide biosynthesis II: 4, 19
- superpathway of fermentation (Chlamydomonas reinhardtii): 4, 13
- L-arginine degradation VI (arginase 2 pathway): 4, 13
- L-arginine biosynthesis IV (archaebacteria): 4, 18
- L-arginine biosynthesis I (via L-ornithine): 4, 18
- biotin-carboxyl carrier protein assembly: 4, 22
- L-phenylalanine biosynthesis II: 4, 7
- reactive oxygen species degradation: 4, 36
- L-tyrosine biosynthesis III: 4, 6
- L-tyrosine biosynthesis II: 4, 7
- glyoxylate cycle: 4, 18
- TCA cycle VI (Helicobacter): 4, 21
- TCA cycle VII (acetate-producers): 4, 21
- homocysteine and cysteine interconversion: 4, 15
- L-methionine biosynthesis I: 4, 15
- pyrimidine deoxyribonucleotide phosphorylation: 4, 30
- coenzyme A biosynthesis II (eukaryotic): 4, 18
- coenzyme A biosynthesis I (prokaryotic): 4, 18
- guanosine deoxyribonucleotides de novo biosynthesis II: 4, 32
- diphthamide biosynthesis II (eukaryotes): 4, 11
- pyridoxal 5'-phosphate biosynthesis I: 4, 19
- reductive acetyl coenzyme A pathway I (homoacetogenic bacteria): 4, 5
- mannitol cycle: 4, 14
- pyruvate fermentation to propanoate I: 4, 22
- superpathway of glyoxylate cycle and fatty acid degradation: 4, 22
- PWY-8346: 4, 8
- GABA shunt: 4, 9
- nicotine degradation I (pyridine pathway): 4, 14
- L-ascorbate biosynthesis I (L-galactose pathway): 4, 9
- guanosine ribonucleotides de novo biosynthesis: 4, 36
- H. pylori 26695 O-antigen biosynthesis: 4, 4
- L-ornithine biosynthesis II: 4, 10
- L-proline biosynthesis I: 4, 11
- glycogen biosynthesis II (from UDP-D-Glucose): 4, 13
- 6-hydroxymethyl-dihydropterin diphosphate biosynthesis I: 4, 6
- toxoflavin biosynthesis: 4, 11
- guanosine nucleotides degradation III: 4, 27
- guanosine nucleotides degradation II: 4, 31
- heme b biosynthesis II (oxygen-independent): 4, 8
- inosine 5'-phosphate degradation: 4, 28
- lipid IVA biosynthesis: 4, 5
- 3,4,6-trichlorocatechol degradation: 4, 5
- crotonyl-CoA/ethylmalonyl-CoA/hydroxybutyryl-CoA cycle (engineered): 4, 3
- NAD(P)/NADPH interconversion: 4, 108
- NAD biosynthesis from 2-amino-3-carboxymuconate semialdehyde: 4, 12
- thiamine formation from pyrithiamine and oxythiamine (yeast): 4, 4
- PWY-8187: 4, 12
- phenylethanol biosynthesis: 4, 31
- L-phenylalanine degradation IV (mammalian, via side chain): 4, 32
- phosphinothricin tripeptide biosynthesis: 4, 3
- phosalacine biosynthesis: 4, 3
- heme b biosynthesis I (aerobic): 4, 12
- heme b biosynthesis V (aerobic): 4, 9
- noradrenaline and adrenaline degradation: 4, 4
- brassinolide biosynthesis II: 4, 2
- dicranin biosynthesis: 4, 5
- very long chain fatty acid biosynthesis I: 4, 22
- seleno-amino acid biosynthesis (plants): 4, 24
- icosapentaenoate biosynthesis III (8-desaturase, mammals): 4, 20
- juniperonate biosynthesis: 4, 20
- lipoate biosynthesis and incorporation (yeast): 4, 16
- NADPH repair (eukaryotes): 4, 7
- (9Z)-tricosene biosynthesis: 4, 18
- phospholipid remodeling (phosphatidylethanolamine, yeast): 4, 53
- 7-(3-amino-3-carboxypropyl)-wyosine biosynthesis: 4, 4
- monoacylglycerol metabolism (yeast): 4, 39
- sterol:steryl ester interconversion (yeast): 4, 12
- arachidonate biosynthesis V (8-detaturase, mammals): 4, 20
- sciadonate biosynthesis: 4, 20
- dapdiamides biosynthesis: 4, 1
- gondoate biosynthesis (anaerobic): 4, 35
- plasmalogen degradation: 4, 3
- anandamide biosynthesis II: 4, 13
- 2-arachidonoylglycerol biosynthesis: 4, 15
- lipid IVA biosynthesis (P. putida): 4, 5
- lipid IVA biosynthesis (H. pylori): 4, 5
- lipid IVA biosynthesis (generic): 4, 5
- matairesinol biosynthesis: 4, 1
- stearate biosynthesis I (animals and fungi): 4, 30
- phytol degradation: 4, 49
- CDP-diacylglycerol biosynthesis II: 3, 27
- propanoate fermentation to 2-methylbutanoate: 3, 13
- glutathione-peroxide redox reactions: 3, 16
- NADPH to cytochrome c oxidase via plastocyanin: 3, 33
- 2-oxoisovalerate decarboxylation to isobutanoyl-CoA: 3, 11
- ergosterol biosynthesis I: 3, 7
- butanol and isobutanol biosynthesis (engineered): 3, 9
- PWY1ZNC-1: 3, 11
- jasmonic acid biosynthesis: 3, 6
- pentose phosphate pathway (partial): 3, 8
- L-lysine degradation II (L-pipecolate pathway): 3, 5
- L-leucine biosynthesis: 3, 10
- 2-methylcitrate cycle I: 3, 8
- cob(II)yrinate a,c-diamide biosynthesis II (late cobalt incorporation): 3, 3
- glycine betaine degradation II (mammalian): 3, 8
- L-methionine salvage from L-homocysteine: 3, 6
- ubiquinol-9 biosynthesis (prokaryotic): 3, 19
- fatty acid biosynthesis initiation I: 3, 22
- protein O-mannosylation III (mammals, core M3): 3, 13
- chondroitin biosynthesis: 3, 2
- terminal O-glycans residues modification (via type 2 precursor disaccharide): 3, 2
- i antigen and I antigen biosynthesis: 3, 2
- biosynthesis of Lewis epitopes (H. pylori): 3, 4
- dTDP-N-acetylviosamine biosynthesis: 3, 6
- dTDP-D-desosamine biosynthesis: 3, 6
- L-phenylalanine degradation III: 3, 18
- D-myo-inositol (1,3,4)-trisphosphate biosynthesis: 3, 13
- D-myo-inositol (3,4,5,6)-tetrakisphosphate biosynthesis: 3, 7
- D-myo-inositol (1,4,5,6)-tetrakisphosphate biosynthesis: 3, 7
- 1D-myo-inositol hexakisphosphate biosynthesis III (Spirodela polyrrhiza): 3, 10
- phosphatidylethanolamine biosynthesis II: 3, 9
- phosphatidylcholine biosynthesis I: 3, 9
- choline biosynthesis III: 3, 10
- superpathway of phospholipid biosynthesis II (plants): 3, 10
- L-selenocysteine biosynthesis I (bacteria): 3, 12
- 2-oxoglutarate decarboxylation to succinyl-CoA: 3, 10
- L-tryptophan degradation to 2-amino-3-carboxymuconate semialdehyde: 3, 11
- D-myo-inositol (1,4,5)-trisphosphate degradation: 3, 18
- chitin degradation II (Vibrio): 3, 7
- chitin degradation I (archaea): 3, 8
- peptidoglycan biosynthesis V (beta-lactam resistance): 3, 5
- L-asparagine degradation III (mammalian): 3, 8
- urate conversion to allantoin I: 3, 3
- naringenin biosynthesis (engineered): 3, 9
- flavonoid biosynthesis: 3, 9
- 4-aminobutanoate degradation V: 3, 5
- plastoquinol-9 biosynthesis I: 3, 6
- norspermidine biosynthesis: 3, 13
- drosopterin and aurodrosopterin biosynthesis: 3, 8
- L-lysine fermentation to acetate and butanoate: 3, 14
- L-histidine degradation III: 3, 5
- myo-inositol degradation I: 3, 6
- gamma-glutamyl cycle: 3, 17
- pentose phosphate pathway (oxidative branch) I: 3, 18
- molybdenum cofactor biosynthesis: 3, 6
- ethanol degradation IV: 3, 28
- ethanol degradation II: 3, 35
- 2-deoxy-D-ribose degradation II: 3, 15
- pyruvate fermentation to isobutanol (engineered): 3, 8
- L-isoleucine biosynthesis IV: 3, 14
- pyruvate fermentation to butanoate: 3, 23
- ketogenesis: 3, 19
- pyruvate fermentation to butanol I: 3, 23
- pyruvate fermentation to hexanol (engineered): 3, 23
- fatty acid beta-oxidation (peroxisome, yeast): 3, 16
- purine deoxyribonucleosides degradation II: 3, 17
- adenine salvage: 3, 5
- S-adenosyl-L-methionine cycle II: 3, 8
- S-adenosyl-L-methionine salvage I: 3, 7
- L-cysteine biosynthesis VI (reverse transsulfuration): 3, 12
- (aminomethyl)phosphonate degradation: 3, 10
- glyphosate degradation III: 3, 10
- adenosine ribonucleotides de novo biosynthesis: 3, 39
- L-arginine degradation I (arginase pathway): 3, 11
- nitric oxide biosynthesis II (mammals): 3, 6
- dipicolinate biosynthesis: 3, 14
- L-homoserine biosynthesis: 3, 15
- glycine betaine biosynthesis III (plants): 3, 2
- cardiolipin biosynthesis I: 3, 13
- CDP-diacylglycerol biosynthesis I: 3, 47
- chitin biosynthesis: 3, 26
- 1,4-dichlorobenzene degradation: 3, 5
- 3,5-dichlorocatechol degradation: 3, 5
- L-phenylalanine biosynthesis I: 3, 13
- L-tyrosine biosynthesis I: 3, 17
- creatinine degradation I: 3, 4
- UTP and CTP dephosphorylation II: 3, 7
- UTP and CTP de novo biosynthesis: 3, 32
- taurine biosynthesis II: 3, 2
- pyrimidine ribonucleosides salvage I: 3, 13
- Fe(II) oxidation: 3, 133
- PWY-5386-1: 3, 20
- tetrahydrofolate biosynthesis: 3, 14
- dTMP de novo biosynthesis (mitochondrial): 3, 17
- diphthamide biosynthesis I (archaea): 3, 9
- dolichol and dolichyl phosphate biosynthesis: 3, 7
- dTDP-4-O-demethyl-beta-L-noviose biosynthesis: 3, 5
- dTDP-L-daunosamine biosynthesis: 3, 5
- thiazole component of thiamine diphosphate biosynthesis I: 3, 12
- methyl ketone biosynthesis (engineered): 3, 27
- stellatic acid biosynthesis: 3, 39
- formate assimilation into 5,10-methylenetetrahydrofolate: 3, 4
- all-trans-farnesol biosynthesis: 3, 42
- bisabolene biosynthesis (engineered): 3, 42
- D-sorbitol degradation I: 3, 11
- sucrose degradation III (sucrose invertase): 3, 19
- sucrose degradation IV (sucrose phosphorylase): 3, 22
- D-galactose detoxification: 3, 32
- pectin degradation II: 3, 4
- mycolyl-arabinogalactan-peptidoglycan complex biosynthesis: 3, 8
- glycine biosynthesis II: 3, 14
- glycine cleavage: 3, 14
- poly(glycerol phosphate) wall teichoic acid biosynthesis: 3, 6
- Escherichia coli serotype O:9a O antigen biosynthesis: 3, 4
- Escherichia coli serotype O:9 O antigen biosynthesis: 3, 4
- glucose and glucose-1-phosphate degradation: 3, 28
- L-ascorbate biosynthesis IV (animals, D-glucuronate pathway): 3, 8
- glycogen biosynthesis I (from ADP-D-Glucose): 3, 14
- glycine betaine degradation III: 3, 10
- preQ0 biosynthesis: 3, 4
- 6-hydroxymethyl-dihydropterin diphosphate biosynthesis IV (Plasmodium): 3, 6
- 6-hydroxymethyl-dihydropterin diphosphate biosynthesis III (Chlamydia): 3, 12
- coenzyme B biosynthesis: 3, 2
- ferrichrome A biosynthesis: 3, 9
- L-serine biosynthesis II: 3, 4
- nicotine biosynthesis: 3, 9
- superpathway of nicotine biosynthesis: 3, 9
- UDP-N-acetyl-D-galactosamine biosynthesis III: 3, 13
- chlorosalicylate degradation: 3, 3
- 4,5-dichlorocatechol degradation: 3, 5
- 1,5-anhydrofructose degradation: 3, 11
- formaldehyde oxidation VII (THF pathway): 3, 4
- L-dopa and L-dopachrome biosynthesis: 3, 3
- di-myo-inositol phosphate biosynthesis: 3, 7
- NAD salvage pathway V (PNC V cycle): 3, 9
- aerobic respiration III (alternative oxidase pathway): 3, 99
- L-proline biosynthesis III: 3, 10
- protocatechuate degradation I (meta-cleavage pathway): 3, 4
- coenzyme A biosynthesis III (archaea): 3, 16
- L-serine biosynthesis I: 3, 13
- cardiolipin biosynthesis II: 3, 9
- cardiolipin biosynthesis III: 3, 9
- succinate to cytochrome c oxidase via plastocyanin: 3, 39
- melatonin degradation I: 3, 10
- methylhalides biosynthesis (plants): 3, 1
- 8-oxo-(d)GTP detoxification I: 3, 4
- caffeine degradation III (bacteria, via demethylation): 3, 6
- assimilatory sulfate reduction III: 3, 15
- queuosine biosynthesis: 3, 12
- L-ascorbate degradation III: 3, 2
- thiamine diphosphate biosynthesis III (Staphylococcus): 3, 6
- long chain fatty acid ester synthesis (engineered): 3, 24
- NADH repair (prokaryotes): 3, 7
- NADPH repair (prokaryotes): 3, 7
- docosahexaenoate biosynthesis IV (4-desaturase, mammals): 3, 11
- ergosterol biosynthesis II: 3, 7
- L-proline degradation I: 3, 6
- ubiquinol-6 biosynthesis from 4-aminobenzoate (yeast): 3, 5
- vitamin E biosynthesis (tocotrienols): 3, 2
- phospholipid remodeling (phosphatidylcholine, yeast): 3, 30
- triacylglycerol degradation: 3, 50
- (4Z,7Z,10Z,13Z,16Z)-docosa-4,7,10,13,16-pentaenoate biosynthesis II (4-desaturase): 3, 11
- phospholipid desaturation: 3, 1
- heme b biosynthesis IV (Gram-positive bacteria): 3, 8
- protein S-nitrosylation and denitrosylation: 3, 2
- peptidoglycan recycling II: 3, 3
- arsenate detoxification I: 3, 5
- succinate to chytochrome c oxidase via cytochrome c6: 3, 38
- 5'-deoxyadenosine degradation II: 3, 6
- formaldehyde oxidation II (glutathione-dependent): 3, 5
- guanosine nucleotides degradation I: 3, 26
- 9-lipoxygenase and 9-allene oxide synthase pathway: 3, 3
- betaxanthin biosynthesis: 3, 18
- sucrose degradation V (sucrose alpha-glucosidase): 3, 21
- ubiquinol-6 biosynthesis from 4-hydroxybenzoate (eukaryotic): 3, 5
- ubiquinol-7 biosynthesis (prokaryotic): 3, 5
- ubiquinol-7 biosynthesis (eukaryotic): 3, 5
- ubiquinol-10 biosynthesis (prokaryotic): 3, 19
- sphingosine and sphingosine-1-phosphate metabolism: 3, 26
- pyruvate decarboxylation to acetyl CoA: 3, 26
- lipid IVA biosynthesis (2,3-diamino-2,3-dideoxy-D-glucopyranose-containing): 3, 3
- L-tyrosine degradation III: 3, 19
- (S)-reticuline biosynthesis I: 3, 21
- dopamine degradation: 3, 13
- thiamine diphosphate biosynthesis IV (eukaryotes): 3, 6
- UDP-N-acetylmuramoyl-pentapeptide biosynthesis III (meso-diaminopimelate containing): 3, 7
- CDP-diacylglycerol biosynthesis III: 2, 19
- phosphopantothenate biosynthesis II: 2, 7
- L-tryptophan degradation VIII (to tryptophol): 2, 7
- D-arabinose degradation V: 2, 4
- 2'-deoxymugineic acid phytosiderophore biosynthesis: 2, 5
- glycerol-3-phosphate shuttle: 2, 10
- dehydro-D-arabinono-1,4-lactone biosynthesis: 2, 3
- L-carnitine biosynthesis: 2, 5
- Spodoptera littoralis pheromone biosynthesis: 2, 1
- oxalate degradation VI: 2, 4
- phytochromobilin biosynthesis: 2, 2
- nitrate reduction VI (assimilatory): 2, 2
- assimilatory sulfate reduction I: 2, 7
- ascorbate glutathione cycle: 2, 5
- phosphopantothenate biosynthesis III (archaebacteria): 2, 12
- 3-methylbutanol biosynthesis (engineered): 2, 1
- 2-methylcitrate cycle II: 2, 7
- alkylnitronates degradation: 2, 10
- phosphatidylcholine biosynthesis IV: 2, 1
- cobalamin salvage (eukaryotic): 2, 2
- wax esters biosynthesis II: 2, 23
- protein O-mannosylation II (mammals, core M1 and core M2): 2, 12
- protein O-mannosylation I (yeast): 2, 12
- mucin core 1 and core 2 O-glycosylation: 2, 5
- stachyose biosynthesis: 2, 3
- lychnose and isolychnose biosynthesis: 2, 3
- stellariose and mediose biosynthesis: 2, 3
- glycosaminoglycan-protein linkage region biosynthesis: 2, 12
- galactolipid biosynthesis I: 2, 5
- trans-lycopene biosynthesis II (oxygenic phototrophs and green sulfur bacteria): 2, 4
- plastoquinol-9 biosynthesis II: 2, 5
- 2-aminoethylphosphonate biosynthesis: 2, 3
- tRNA splicing I: 2, 12
- NAD salvage pathway IV (from nicotinamide riboside): 2, 8
- cell-surface glycoconjugate-linked phosphocholine biosynthesis: 2, 6
- type IV lipoteichoic acid biosynthesis (S. pneumoniae): 2, 6
- GDP-L-fucose biosynthesis II (from L-fucose): 2, 2
- quinate degradation II: 2, 6
- 3-dehydroquinate biosynthesis I: 2, 15
- superpathway of fatty acid biosynthesis initiation (E. coli): 2, 14
- protocatechuate degradation II (ortho-cleavage pathway): 2, 2
- cellulose and hemicellulose degradation (cellulolosome): 2, 6
- fructose 2,6-bisphosphate biosynthesis: 2, 9
- D-myo-inositol-5-phosphate metabolism: 2, 20
- phosphatidylcholine resynthesis via glycerophosphocholine: 2, 4
- protein N-glycosylation processing phase (plants and animals): 2, 5
- chitin degradation III (Serratia): 2, 7
- (1,4)-beta-D-xylan degradation: 2, 33
- cellulose degradation II (fungi): 2, 23
- urate conversion to allantoin III: 2, 1
- urate conversion to allantoin II: 2, 1
- 2-amino-3-carboxymuconate semialdehyde degradation to glutaryl-CoA: 2, 3
- 2-amino-3-carboxymuconate semialdehyde degradation to 2-hydroxypentadienoate: 2, 3
- coumarins biosynthesis (engineered): 2, 4
- xanthohumol biosynthesis: 2, 6
- rosmarinic acid biosynthesis I: 2, 13
- erythro-tetrahydrobiopterin biosynthesis I: 2, 3
- threo-tetrahydrobiopterin biosynthesis: 2, 3
- S-methyl-5'-thioadenosine degradation I: 2, 4
- S-methyl-5-thio-alpha-D-ribose 1-phosphate degradation II: 2, 5
- S-methyl-5-thio-alpha-D-ribose 1-phosphate degradation III: 2, 5
- CMP-legionaminate biosynthesis I: 2, 7
- diploterol and cycloartenol biosynthesis: 2, 1
- hopanoid biosynthesis (bacteria): 2, 1
- superpathway of glycolysis and the Entner-Doudoroff pathway: 2, 11
- pyruvate fermentation to acetate III: 2, 2
- ethanol degradation III: 2, 26
- pyruvate fermentation to (S)-acetoin: 2, 3
- pyruvate fermentation to (R)-acetoin I: 2, 3
- pyruvate fermentation to acetone: 2, 11
- isopropanol biosynthesis (engineered): 2, 11
- 2-methylpropene degradation: 2, 22
- glutaryl-CoA degradation: 2, 22
- crotonate fermentation (to acetate and cyclohexane carboxylate): 2, 22
- methyl tert-butyl ether degradation: 2, 22
- (R)- and (S)-3-hydroxybutanoate biosynthesis (engineered): 2, 22
- pyruvate fermentation to butanol II (engineered): 2, 22
- L-homocysteine biosynthesis: 2, 4
- L-cysteine biosynthesis I: 2, 14
- mycobactin biosynthesis: 2, 4
- 4-aminobenzoate biosynthesis: 2, 5
- adenine and adenosine salvage V: 2, 17
- L-methionine degradation I (to L-homocysteine): 2, 5
- adenine and adenosine salvage I: 2, 4
- sulfate activation for sulfonation: 2, 10
- adenosine deoxyribonucleotides de novo biosynthesis: 2, 31
- putrescine biosynthesis I: 2, 3
- L-arginine degradation III (arginine decarboxylase/agmatinase pathway): 2, 3
- PWY-8189: 2, 6
- L-alanine degradation II (to D-lactate): 2, 8
- pyruvate fermentation to ethanol II: 2, 10
- pyruvate fermentation to ethanol I: 2, 10
- ethanolamine utilization: 2, 11
- acetylene degradation: 2, 11
- pyruvate fermentation to ethanol III: 2, 10
- trehalose degradation VI (periplasmic): 2, 11
- allantoin degradation to ureidoglycolate I (urea producing): 2, 5
- L-threonine degradation III (to methylglyoxal): 2, 5
- flavonoid biosynthesis (in equisetum): 2, 5
- spermidine biosynthesis III: 2, 6
- L-arginine degradation VII (arginase 3 pathway): 2, 6
- putrescine biosynthesis III: 2, 9
- L-tryptophan degradation VI (via tryptamine): 2, 20
- psilocybin biosynthesis: 2, 12
- L-aspartate degradation II: 2, 13
- platensimycin biosynthesis: 2, 11
- 3-dehydroquinate biosynthesis II (archaea): 2, 11
- spermidine biosynthesis II: 2, 11
- L-methionine biosynthesis IV: 2, 11
- grixazone biosynthesis: 2, 11
- cremeomycin biosynthesis: 2, 11
- ectoine biosynthesis: 2, 11
- choline degradation I: 2, 3
- choline degradation IV: 2, 1
- glycine betaine biosynthesis I (Gram-negative bacteria): 2, 3
- uracil degradation I (reductive): 2, 3
- L-isoleucine biosynthesis V: 2, 11
- 3-chlorocatechol degradation II (ortho): 2, 5
- 4-chlorocatechol degradation: 2, 5
- superoxide radicals degradation: 2, 22
- CMP phosphorylation: 2, 26
- ganglio-series glycosphingolipids biosynthesis: 2, 3
- globo-series glycosphingolipids biosynthesis: 2, 3
- lacto-series glycosphingolipids biosynthesis: 2, 3
- 2,4,6-trichlorophenol degradation: 2, 1
- bile acids deconjugation: 2, 1
- itaconate degradation: 2, 5
- L-cysteine biosynthesis III (from L-homocysteine): 2, 7
- pyrimidine ribonucleosides salvage III: 2, 5
- pyrimidine deoxyribonucleosides salvage: 2, 12
- pyrimidine deoxyribonucleosides degradation: 2, 5
- pyrimidine ribonucleosides degradation: 2, 5
- pyrimidine ribonucleosides salvage II: 2, 6
- 2'-deoxy-alpha-D-ribose 1-phosphate degradation: 2, 2
- ribitol degradation: 2, 4
- xylitol degradation: 2, 5
- purine deoxyribonucleosides salvage: 2, 23
- biotin biosynthesis from 8-amino-7-oxononanoate I: 2, 5
- 4-deoxy-L-threo-hex-4-enopyranuronate degradation: 2, 2
- 3,6-anhydro-alpha-L-galactopyranose degradation: 2, 2
- D-fructuronate degradation: 2, 2
- D-galacturonate degradation I: 2, 2
- guanosine deoxyribonucleotides de novo biosynthesis I: 2, 31
- leucopelargonidin and leucocyanidin biosynthesis: 2, 1
- siroheme biosynthesis: 2, 2
- dTDP-beta-L-4-epi-vancosamine biosynthesis: 2, 5
- dTDP-D-olivose, dTDP-D-oliose and dTDP-D-mycarose biosynthesis: 2, 5
- dTDP-beta-L-digitoxose biosynthesis: 2, 5
- dTDP-N-acetylthomosamine biosynthesis: 2, 5
- dTDP-6-deoxy-alpha-D-allose biosynthesis: 2, 5
- dTDP-3-acetamido-3,6-dideoxy-alpha-D-glucose biosynthesis: 2, 5
- dTDP-L-olivose biosynthesis: 2, 5
- dTDP-D-forosamine biosynthesis: 2, 5
- dTDP-alpha-D-mycaminose biosynthesis: 2, 5
- dTDP-L-mycarose biosynthesis: 2, 5
- dTDP-D-beta-fucofuranose biosynthesis: 2, 5
- dTDP-3-acetamido-alpha-D-fucose biosynthesis: 2, 5
- dTDP-L-megosamine biosynthesis: 2, 5
- dTDP-D-ravidosamine and dTDP-4-acetyl-D-ravidosamine biosynthesis: 2, 5
- thiazole component of thiamine diphosphate biosynthesis II: 2, 4
- unsaturated, even numbered fatty acid beta-oxidation: 2, 12
- enterobactin biosynthesis: 2, 5
- polyphosphate metabolism: 2, 9
- flavin biosynthesis IV (mammalian): 2, 10
- methyl phomopsenoate biosynthesis: 2, 15
- nitrate reduction II (assimilatory): 2, 4
- iron reduction and absorption: 2, 6
- formate to nitrite electron transfer: 2, 12
- trans, trans-farnesyl diphosphate biosynthesis: 2, 39
- fucose degradation: 2, 3
- 4-aminobutanoate degradation II: 2, 6
- 4-aminobutanoate degradation I: 2, 2
- 4-aminobutanoate degradation III: 2, 6
- L-ascorbate biosynthesis VII (plants, D-galacturonate pathway): 2, 3
- superpathway of UDP-glucose-derived O-antigen building blocks biosynthesis: 2, 6
- tetrahydrofolate salvage from 5,10-methenyltetrahydrofolate: 2, 9
- GDP-D-rhamnose biosynthesis: 2, 3
- GDP-6-deoxy-D-talose biosynthesis: 2, 3
- alginate biosynthesis II (bacterial): 2, 6
- alginate biosynthesis I (algal): 2, 6
- D-glucarate degradation I: 2, 2
- D-galactarate degradation I: 2, 2
- Salmonella enterica serotype O:54 O antigen biosynthesis: 2, 5
- Salmonella enterica serotype O:13 O antigen biosynthesis: 2, 5
- Escherichia coli serotype O:1B/Salmonella enterica serotype O:42 O antigen biosynthesis: 2, 5
- Escherichia coli serotype O:85/Salmonella enterica serotype O:17 O antigen biosynthesis: 2, 5
- poly(ribitol phosphate) wall teichoic acid biosynthesis II (S. aureus): 2, 5
- Escherichia coli serotype O:86 O antigen biosynthesis: 2, 5
- poly(3-O-beta-D-glucopyranosyl-N-acetylgalactosamine 1-phosphate) wall teichoic acid biosynthesis: 2, 5
- Escherichia coli serotype O:127 O antigen biosynthesis: 2, 5
- poly(ribitol phosphate) wall teichoic acid biosynthesis I (B. subtilis): 2, 5
- UDP-alpha-D-glucose biosynthesis I: 2, 28
- GDP-glucose biosynthesis: 2, 21
- trehalose degradation V: 2, 21
- trehalose degradation II (cytosolic): 2, 19
- L-idonate degradation: 2, 3
- sorbitol biosynthesis II: 2, 9
- PWY-8142: 2, 8
- D-glucuronate degradation I: 2, 2
- L-glutamate degradation XI (reductive Stickland reaction): 2, 11
- ammonia assimilation cycle II: 2, 10
- ammonia assimilation cycle I: 2, 10
- glutaminyl-tRNAgln biosynthesis via transamidation: 2, 6
- ammonia assimilation cycle III: 2, 11
- glutathione biosynthesis: 2, 9
- ergothioneine biosynthesis I (bacteria): 2, 7
- glycerol degradation I: 2, 8
- creatine biosynthesis: 2, 2
- D-xylose degradation IV: 2, 2
- L-arabinose degradation IV: 2, 2
- glycerophosphodiester degradation: 2, 17
- methylglyoxal degradation I: 2, 17
- guanine and guanosine salvage II: 2, 8
- guanine and guanosine salvage: 2, 4
- 6-hydroxymethyl-dihydropterin diphosphate biosynthesis II (Methanocaldococcus): 2, 3
- tetrahydromethanopterin biosynthesis: 2, 3
- tetrahydrofolate biosynthesis II: 2, 7
- L-methionine biosynthesis III: 2, 3
- L-threonine biosynthesis: 2, 11
- L-glutamate degradation VII (to butanoate): 2, 2
- 4-hydroxybenzoate biosynthesis I (eukaryotes): 2, 10
- salicylate biosynthesis I: 2, 4
- L-tryptophan degradation I (via anthranilate): 2, 3
- 3-hydroxy-4-methyl-anthranilate biosynthesis II: 2, 10
- 3-hydroxy-4-methyl-anthranilate biosynthesis I: 2, 10
- L-arabinose degradation II: 2, 2
- leukotriene biosynthesis: 2, 4
- traumatin and (Z)-3-hexen-1-yl acetate biosynthesis: 2, 2
- 3-chlorocatechol degradation I (ortho): 2, 5
- 4-hydroxyacetophenone degradation: 2, 2
- 4-sulfocatechol degradation: 2, 2
- gentisate degradation I: 2, 4
- 5-nitroanthranilate degradation: 2, 4
- fatty acid biosynthesis (plant mitochondria): 2, 8